NADH dehydrogenase in Cutibacterium acnes KPA171202

Genome GCF_000008345.1 (Actinomycetota); 14 of 15 orthologous groups present.

- NuoB, NADH:ubiquinone oxidoreductase 20 kD subunit (chain B) or related Fe-S oxidoreductase (COG0377; EC 7.1.1.2): PPA_RS09575 (WP_002516075.1, 132 aa), PPA_RS09730 (WP_002515395.1, 185 aa)
- NuoD, NADH:ubiquinone oxidoreductase 49 kD subunit (chain D) (COG0649; EC 7.1.1.2): PPA_RS01425 (WP_002531207.1, 386 aa), PPA_RS09720 (WP_002514932.1, 433 aa)
- NuoK, NADH:ubiquinone oxidoreductase subunit 11 or 4L (chain K) (COG0713; EC 7.1.1.2): PPA_RS09685 (WP_002515419.1, 99 aa)
- NuoA, NADH:ubiquinone oxidoreductase subunit 3 (chain A) (COG0838; EC 7.1.1.2): PPA_RS09735 (WP_002519591.1, 127 aa)
- NuoJ, NADH:ubiquinone oxidoreductase subunit 6 (chain J) (COG0839; EC 7.1.1.2): PPA_RS09690 (WP_002530653.1, 284 aa)
- NuoC, NADH:ubiquinone oxidoreductase 27 kD subunit (chain C) (COG0852; EC 7.1.1.2): PPA_RS09570 (WP_002516021.1, 194 aa), PPA_RS09725 (WP_002515389.1, 274 aa)
- NuoH, NADH:ubiquinone oxidoreductase subunit 1 (chain H) (COG1005; EC 7.1.1.2): PPA_RS09700 (WP_002514928.1, 440 aa)
- NuoN, NADH:ubiquinone oxidoreductase subunit 2 (chain N) (COG1007; EC 7.1.1.2): PPA_RS09670 (WP_002530652.1, 538 aa)
- NuoM, NADH:ubiquinone oxidoreductase subunit 4 (chain M) (COG1008; EC 7.1.1.2): PPA_RS09675 (WP_002515375.1, 497 aa)
- NuoL, Membrane H+-translocase/NADH:ubiquinone oxidoreductase subunit 5 (chain L)/Multisubunit Na+/H+ antiporter, MnhA subunit (COG1009; EC 7.1.1.2): PPA_RS09680 (WP_002515367.1, 628 aa)
- NuoG, NADH dehydrogenase/NADH:ubiquinone oxidoreductase 75 kD subunit (chain G) (COG1034; EC 7.1.1.2): PPA_RS09705 (WP_002514929.1, 812 aa)
- NuoI, Formate hydrogenlyase subunit 6/NADH:ubiquinone oxidoreductase 23 kD subunit (chain I) (COG1143; EC 7.1.1.2): PPA_RS09565 (WP_002516088.1, 102 aa), PPA_RS09695 (WP_002515396.1, 198 aa)
- NuoF, NADH:ubiquinone oxidoreductase, NADH-binding 51 kD subunit (chain F) (COG1894; EC 7.1.1.2): PPA_RS09710 (WP_002515397.1, 444 aa)
- NuoE, NADH:ubiquinone oxidoreductase 24 kD subunit (chain E) (COG1905; EC 7.1.1.2): PPA_RS03370 (WP_002515333.1, 206 aa), PPA_RS09715 (WP_002515387.1, 261 aa)
Not found in this genome: NDUFA12 (COG3761)
